Fatty acid biosynthesis - Herbaspirillum huttiense
KEGG pathway hhf00061
Organism: Herbaspirillum huttiense (Prokaryotes > Bacteria > Betaproteobacteria > Herbaspirillum)
Genes are placed on KEGG's reference pathway by orthology. The organism may not use every step.
Only part of this genome's gene assignments is listed here.
Class: Metabolism > Lipid metabolism

Fatty acid biosynthesis, elongation (module M00083, complete in this genome):
(1) Acetyl-[acyl-carrier protein] + Malonyl-[acyl-carrier protein] => Acetoacetyl-[acp]. Acetyl-[acyl-carrier protein] + Malonyl-[acyl-carrier protein] <=> Acetoacetyl-[acp] + CO2 + Acyl-carrier protein (R04355, EC 2.3.1.179, 2.3.1.41). Catalysed by 3-oxoacyl-[acyl-carrier-protein] synthase I: E2K99_00950, E2K99_18895; 3-oxoacyl-[acyl-carrier-protein] synthase II: fabF (E2K99_09820), E2K99_18910.
(2) Acetoacetyl-[acp] <=> (3R)-3-Hydroxybutanoyl-[acyl-carrier protein]. (3R)-3-Hydroxybutanoyl-[acyl-carrier protein] + NADP+ <=> Acetoacetyl-[acp] + NADPH + H+ (R04533, EC 1.1.1.100). Catalysed by 3-oxoacyl-[acyl-carrier protein] reductase: E2K99_06615, fabG (E2K99_09810), E2K99_11815, E2K99_14695, E2K99_17120, fabG (E2K99_18905), E2K99_20010.
(3) (3R)-3-Hydroxybutanoyl-[acyl-carrier protein] <=> But-2-enoyl-[acyl-carrier protein]. (3R)-3-Hydroxybutanoyl-[acyl-carrier protein] <=> But-2-enoyl-[acyl-carrier protein] + H2O (R04428, EC 4.2.1.59). Catalysed by 3-hydroxyacyl-[acyl-carrier-protein] dehydratase: fabZ (E2K99_11425).
(4) But-2-enoyl-[acyl-carrier protein] <=> Butyryl-[acp]. Butyryl-[acp] + NAD+ <=> But-2-enoyl-[acyl-carrier protein] + NADH + H+ (R04429, EC 1.3.1.9). Catalysed by enoyl-[acyl-carrier protein] reductase I: fabI (E2K99_17755). Alternatively: Butyryl-[acp] + NADP+ <=> But-2-enoyl-[acyl-carrier protein] + NADPH + H+ (R04430, EC 1.3.1.10). Catalysed by enoyl-[acyl-carrier protein] reductase I: fabI.
(5) Butyryl-[acp] + Malonyl-[acyl-carrier protein] => 3-Oxohexanoyl-[acp]. Butyryl-[acp] + Malonyl-[acyl-carrier protein] <=> 3-Oxohexanoyl-[acp] + CO2 + Acyl-carrier protein (R04952, EC 2.3.1.179, 2.3.1.41). Catalysed by 3-oxoacyl-[acyl-carrier-protein] synthase I: E2K99_00950, E2K99_18895; 3-oxoacyl-[acyl-carrier-protein] synthase II: fabF, E2K99_18910.
(6) 3-Oxohexanoyl-[acp] <=> (3R)-3-Hydroxyhexanoyl-[acyl-carrier protein]. (3R)-3-Hydroxyhexanoyl-[acyl-carrier protein] + NADP+ <=> 3-Oxohexanoyl-[acp] + NADPH + H+ (R04953, EC 1.1.1.100). Catalysed by 3-oxoacyl-[acyl-carrier protein] reductase: E2K99_06615, fabG, E2K99_11815, E2K99_14695, E2K99_17120, E2K99_20010.
(7) (3R)-3-Hydroxyhexanoyl-[acyl-carrier protein] <=> trans-Hex-2-enoyl-[acp]. (3R)-3-Hydroxyhexanoyl-[acyl-carrier protein] <=> trans-Hex-2-enoyl-[acp] + H2O (R04954, EC 4.2.1.59). Catalysed by 3-hydroxyacyl-[acyl-carrier-protein] dehydratase: fabZ.
(8) trans-Hex-2-enoyl-[acp] <=> Hexanoyl-[acp]. Hexanoyl-[acp] + NAD+ <=> trans-Hex-2-enoyl-[acp] + NADH + H+ (R04955, EC 1.3.1.9). Catalysed by enoyl-[acyl-carrier protein] reductase I: fabI. Alternatively: Hexanoyl-[acp] + NADP+ <=> trans-Hex-2-enoyl-[acp] + NADPH + H+ (R04956, EC 1.3.1.10). Catalysed by enoyl-[acyl-carrier protein] reductase I: fabI.
(9) Hexanoyl-[acp] + Malonyl-[acyl-carrier protein] => 3-Oxooctanoyl-[acp]. Hexanoyl-[acp] + Malonyl-[acyl-carrier protein] <=> 3-Oxooctanoyl-[acp] + CO2 + Acyl-carrier protein (R04957, EC 2.3.1.179, 2.3.1.41). Catalysed by 3-oxoacyl-[acyl-carrier-protein] synthase I: E2K99_00950, E2K99_18895; 3-oxoacyl-[acyl-carrier-protein] synthase II: fabF, E2K99_18910.
(10) 3-Oxooctanoyl-[acp] <=> (3R)-3-Hydroxyoctanoyl-[acyl-carrier protein]. (3R)-3-Hydroxyoctanoyl-[acyl-carrier protein] + NADP+ <=> 3-Oxooctanoyl-[acp] + NADPH + H+ (R04536, EC 1.1.1.100). Catalysed by 3-oxoacyl-[acyl-carrier protein] reductase: E2K99_06615, fabG, E2K99_11815, E2K99_14695, E2K99_17120, E2K99_20010.
(11) (3R)-3-Hydroxyoctanoyl-[acyl-carrier protein] <=> trans-Oct-2-enoyl-[acp]. (3R)-3-Hydroxyoctanoyl-[acyl-carrier protein] <=> trans-Oct-2-enoyl-[acp] + H2O (R04537, EC 4.2.1.59). Catalysed by 3-hydroxyacyl-[acyl-carrier-protein] dehydratase: fabZ.
(12) trans-Oct-2-enoyl-[acp] <=> Octanoyl-[acp]. Octanoyl-[acp] + NAD+ <=> trans-Oct-2-enoyl-[acp] + NADH + H+ (R04958, EC 1.3.1.9). Catalysed by enoyl-[acyl-carrier protein] reductase I: fabI. Alternatively: Octanoyl-[acp] + NADP+ <=> trans-Oct-2-enoyl-[acp] + NADPH + H+ (R04959, EC 1.3.1.10). Catalysed by enoyl-[acyl-carrier protein] reductase I: fabI.
(13) Octanoyl-[acp] + Malonyl-[acyl-carrier protein] => 3-Oxodecanoyl-[acp]. Octanoyl-[acp] + Malonyl-[acyl-carrier protein] <=> 3-Oxodecanoyl-[acp] + CO2 + Acyl-carrier protein (R04960, EC 2.3.1.179, 2.3.1.41). Catalysed by 3-oxoacyl-[acyl-carrier-protein] synthase I: E2K99_00950, E2K99_18895; 3-oxoacyl-[acyl-carrier-protein] synthase II: fabF, E2K99_18910.
(14) 3-Oxodecanoyl-[acp] <=> (3R)-3-Hydroxydecanoyl-[acyl-carrier protein]. (3R)-3-Hydroxydecanoyl-[acyl-carrier protein] + NADP+ <=> 3-Oxodecanoyl-[acp] + NADPH (R04534, EC 1.1.1.100). Catalysed by 3-oxoacyl-[acyl-carrier protein] reductase: E2K99_06615, fabG, E2K99_11815, E2K99_14695, E2K99_17120, E2K99_20010.
(15) (3R)-3-Hydroxydecanoyl-[acyl-carrier protein] <=> trans-Dec-2-enoyl-[acp]. (3R)-3-Hydroxydecanoyl-[acyl-carrier protein] <=> trans-Dec-2-enoyl-[acp] + H2O (R04535, EC 4.2.1.59). Catalysed by 3-hydroxyacyl-[acyl-carrier-protein] dehydratase: fabZ.
(16) trans-Dec-2-enoyl-[acp] <=> Decanoyl-[acp]. Decanoyl-[acp] + NAD+ <=> trans-Dec-2-enoyl-[acp] + NADH + H+ (R04961, EC 1.3.1.9). Catalysed by enoyl-[acyl-carrier protein] reductase I: fabI. Alternatively: Decanoyl-[acp] + NADP+ <=> trans-Dec-2-enoyl-[acp] + NADPH + H+ (R04962, EC 1.3.1.10). Catalysed by enoyl-[acyl-carrier protein] reductase I: fabI.
(17) Decanoyl-[acp] + Malonyl-[acyl-carrier protein] => 3-Oxododecanoyl-[acp]. Decanoyl-[acp] + Malonyl-[acyl-carrier protein] <=> 3-Oxododecanoyl-[acp] + CO2 + Acyl-carrier protein (R04963, EC 2.3.1.179, 2.3.1.41). Catalysed by 3-oxoacyl-[acyl-carrier-protein] synthase I: E2K99_00950, E2K99_18895; 3-oxoacyl-[acyl-carrier-protein] synthase II: fabF, E2K99_18910.
(18) 3-Oxododecanoyl-[acp] <=> (3R)-3-Hydroxydodecanoyl-[acyl-carrier protein]. (3R)-3-Hydroxydodecanoyl-[acyl-carrier protein] + NADP+ <=> 3-Oxododecanoyl-[acp] + NADPH + H+ (R04964, EC 1.1.1.100). Catalysed by 3-oxoacyl-[acyl-carrier protein] reductase: E2K99_06615, fabG, E2K99_11815, E2K99_14695, E2K99_17120, E2K99_20010.
(19) (3R)-3-Hydroxydodecanoyl-[acyl-carrier protein] <=> trans-Dodec-2-enoyl-[acp]. (3R)-3-Hydroxydodecanoyl-[acyl-carrier protein] <=> trans-Dodec-2-enoyl-[acp] + H2O (R04965, EC 4.2.1.59). Catalysed by 3-hydroxyacyl-[acyl-carrier-protein] dehydratase: fabZ.
(20) trans-Dodec-2-enoyl-[acp] <=> Dodecanoyl-[acyl-carrier protein]. Dodecanoyl-[acyl-carrier protein] + NAD+ <=> trans-Dodec-2-enoyl-[acp] + NADH + H+ (R04724, EC 1.3.1.9). Catalysed by enoyl-[acyl-carrier protein] reductase I: fabI. Alternatively: Dodecanoyl-[acyl-carrier protein] + NADP+ <=> trans-Dodec-2-enoyl-[acp] + NADPH + H+ (R04725, EC 1.3.1.10). Catalysed by enoyl-[acyl-carrier protein] reductase I: fabI.
(21) Dodecanoyl-[acyl-carrier protein] + Malonyl-[acyl-carrier protein] => 3-Oxotetradecanoyl-[acp]. Dodecanoyl-[acyl-carrier protein] + Malonyl-[acyl-carrier protein] <=> 3-Oxotetradecanoyl-[acp] + CO2 + Acyl-carrier protein (R04726, EC 2.3.1.179, 2.3.1.41). Catalysed by 3-oxoacyl-[acyl-carrier-protein] synthase I: E2K99_00950, E2K99_18895; 3-oxoacyl-[acyl-carrier-protein] synthase II: fabF, E2K99_18910.
(22) 3-Oxotetradecanoyl-[acp] <=> (3R)-3-Hydroxytetradecanoyl-[acyl-carrier protein]. (3R)-3-Hydroxytetradecanoyl-[acyl-carrier protein] + NADP+ <=> 3-Oxotetradecanoyl-[acp] + NADPH + H+ (R04566, EC 1.1.1.100). Catalysed by 3-oxoacyl-[acyl-carrier protein] reductase: E2K99_06615, fabG, E2K99_11815, E2K99_14695, E2K99_17120, E2K99_20010.
(23) (3R)-3-Hydroxytetradecanoyl-[acyl-carrier protein] <=> trans-Tetradec-2-enoyl-[acp]. (3R)-3-Hydroxytetradecanoyl-[acyl-carrier protein] <=> trans-Tetradec-2-enoyl-[acp] + H2O (R04568, EC 4.2.1.59). Catalysed by 3-hydroxyacyl-[acyl-carrier-protein] dehydratase: fabZ.
(24) trans-Tetradec-2-enoyl-[acp] <=> Tetradecanoyl-[acp]. Tetradecanoyl-[acp] + NAD+ <=> trans-Tetradec-2-enoyl-[acp] + NADH + H+ (R04966, EC 1.3.1.9). Catalysed by enoyl-[acyl-carrier protein] reductase I: fabI. Alternatively: Tetradecanoyl-[acp] + NADP+ <=> trans-Tetradec-2-enoyl-[acp] + NADPH + H+ (R04967, EC 1.3.1.10). Catalysed by enoyl-[acyl-carrier protein] reductase I: fabI.
(25) Tetradecanoyl-[acp] + Malonyl-[acyl-carrier protein] => 3-Oxohexadecanoyl-[acp]. Tetradecanoyl-[acp] + Malonyl-[acyl-carrier protein] <=> 3-Oxohexadecanoyl-[acp] + CO2 + Acyl-carrier protein (R04968, EC 2.3.1.179, 2.3.1.41). Catalysed by 3-oxoacyl-[acyl-carrier-protein] synthase I: E2K99_00950, E2K99_18895; 3-oxoacyl-[acyl-carrier-protein] synthase II: fabF, E2K99_18910.
(26) 3-Oxohexadecanoyl-[acp] <=> (3R)-3-Hydroxypalmitoyl-[acyl-carrier protein]. (3R)-3-Hydroxypalmitoyl-[acyl-carrier protein] + NADP+ <=> 3-Oxohexadecanoyl-[acp] + NADPH + H+ (R04543, EC 1.1.1.100). Catalysed by 3-oxoacyl-[acyl-carrier protein] reductase: E2K99_06615, fabG, E2K99_11815, E2K99_14695, E2K99_17120, E2K99_20010.
(27) (3R)-3-Hydroxypalmitoyl-[acyl-carrier protein] <=> trans-Hexadec-2-enoyl-[acp]. (3R)-3-Hydroxypalmitoyl-[acyl-carrier protein] <=> trans-Hexadec-2-enoyl-[acp] + H2O (R04544, EC 4.2.1.59). Catalysed by 3-hydroxyacyl-[acyl-carrier-protein] dehydratase: fabZ.
(28) trans-Hexadec-2-enoyl-[acp] <=> Hexadecanoyl-[acp]. Hexadecanoyl-[acp] + NAD+ <=> trans-Hexadec-2-enoyl-[acp] + NADH + H+ (R04969, EC 1.3.1.9). Catalysed by enoyl-[acyl-carrier protein] reductase I: fabI. Alternatively: Hexadecanoyl-[acp] + NADP+ <=> trans-Hexadec-2-enoyl-[acp] + NADPH + H+ (R04970, EC 1.3.1.10). Catalysed by enoyl-[acyl-carrier protein] reductase I: fabI.

Fatty acid biosynthesis, initiation (module M00082, complete in this genome):
(1) Acetyl-CoA <=> Malonyl-CoA. ATP + Acetyl-CoA + HCO3- <=> ADP + Orthophosphate + Malonyl-CoA (R00742, EC 6.4.1.2). Catalysed by acetyl-CoA carboxylase, biotin carboxylase subunit: accC (E2K99_02230), E2K99_21300; acetyl-CoA carboxylase carboxyl transferase subunit alpha: E2K99_09520; acetyl-CoA carboxylase carboxyl transferase subunit beta: E2K99_16940; acetyl-CoA carboxylase biotin carboxyl carrier protein: E2K99_02235, E2K99_21295.
(2) Malonyl-CoA => Malonyl-[acyl-carrier protein]. Malonyl-CoA + Acyl-carrier protein <=> CoA + Malonyl-[acyl-carrier protein] (R01626, EC 2.3.1.39). Catalysed by [acyl-carrier-protein] S-malonyltransferase: fabD (E2K99_09805), E2K99_14260.
(3) From the substrate of step 1: Acetyl-CoA => Acetyl-[acyl-carrier protein]. Reaction R01624.
(4) Acetyl-[acyl-carrier protein] + Malonyl-[acyl-carrier protein] => Acetoacetyl-[acp]. Reaction R04355 (E2K99_00950, E2K99_18895, fabF, E2K99_18910), as in step 1 of module M00083.
Alternative to steps 3-4: Acetyl-CoA + Malonyl-[acyl-carrier protein] => Acetoacetyl-[acp]. Acetyl-CoA + Malonyl-[acyl-carrier protein] <=> Acetoacetyl-[acp] + CoA + CO2 (R10707, EC 2.3.1.180). Catalysed by 3-oxoacyl-[acyl-carrier-protein] synthase III: E2K99_09800.

Further reactions:
Hexadecanoic acid => Palmitoyl-CoA. ATP + Hexadecanoic acid + CoA <=> AMP + Palmitoyl-CoA + Diphosphate (R01280, EC 6.2.1.3). Catalysed by long-chain-fatty-acid---CoA ligase: E2K99_13650, E2K99_19800.
Acyl-[acyl-carrier protein] + Malonyl-[acyl-carrier protein] => 3-Oxoacyl-[acyl-carrier protein]. Acyl-[acyl-carrier protein] + Malonyl-[acyl-carrier protein] <=> 3-Oxoacyl-[acyl-carrier protein] + CO2 + Acyl-carrier protein (R02768, EC 2.3.1.179, 2.3.1.41). Catalysed by 3-oxoacyl-[acyl-carrier-protein] synthase I: E2K99_00950, E2K99_18895; 3-oxoacyl-[acyl-carrier-protein] synthase II: fabF, E2K99_18910.
3-Oxoacyl-[acyl-carrier protein] <=> (3R)-3-Hydroxyacyl-[acyl-carrier protein]. (3R)-3-Hydroxyacyl-[acyl-carrier protein] + NADP+ <=> 3-Oxoacyl-[acyl-carrier protein] + NADPH + H+ (R02767, EC 1.1.1.100). Catalysed by 3-oxoacyl-[acyl-carrier protein] reductase: E2K99_06615, fabG, E2K99_11815, E2K99_14695, E2K99_17120, E2K99_20010.
(3R)-3-Hydroxyacyl-[acyl-carrier protein] <=> trans-2,3-Dehydroacyl-[acyl-carrier protein]. (3R)-3-Hydroxyacyl-[acyl-carrier protein] <=> trans-2,3-Dehydroacyl-[acyl-carrier protein] + H2O (R10208, EC 4.2.1.59). Catalysed by 3-hydroxyacyl-[acyl-carrier-protein] dehydratase: fabZ.
trans-2,3-Dehydroacyl-[acyl-carrier protein] <=> Acyl-[acyl-carrier protein]. Acyl-[acyl-carrier protein] + NAD+ <=> trans-2,3-Dehydroacyl-[acyl-carrier protein] + NADH + H+ (R01403, EC 1.3.1.9). Catalysed by enoyl-[acyl-carrier protein] reductase I: fabI.
trans-2,3-Dehydroacyl-[acyl-carrier protein] <=> Acyl-[acyl-carrier protein]. Acyl-[acyl-carrier protein] + NADP+ <=> trans-2,3-Dehydroacyl-[acyl-carrier protein] + NADPH + H+ (R01404, EC 1.3.1.10). Catalysed by enoyl-[acyl-carrier protein] reductase I: fabI.
Hexadecanoyl-[acp] + Malonyl-[acyl-carrier protein] => 3-Oxostearoyl-[acp]. Hexadecanoyl-[acp] + Malonyl-[acyl-carrier protein] <=> 3-Oxostearoyl-[acp] + Acyl-carrier protein + CO2 (R07762, EC 2.3.1.179, 2.3.1.41). Catalysed by 3-oxoacyl-[acyl-carrier-protein] synthase I: E2K99_00950, E2K99_18895; 3-oxoacyl-[acyl-carrier-protein] synthase II: fabF, E2K99_18910.
3-Oxostearoyl-[acp] <=> (3R)-3-Hydroxyoctadecanoyl-[acyl-carrier protein]. 3-Oxostearoyl-[acp] + NADPH + H+ <=> (3R)-3-Hydroxyoctadecanoyl-[acyl-carrier protein] + NADP+ (R07763, EC 1.1.1.100). Catalysed by 3-oxoacyl-[acyl-carrier protein] reductase: E2K99_06615, fabG, E2K99_11815, E2K99_14695, E2K99_17120, E2K99_20010.
(3R)-3-Hydroxyoctadecanoyl-[acyl-carrier protein] <=> (2E)-Octadecenoyl-[acp]. (3R)-3-Hydroxyoctadecanoyl-[acyl-carrier protein] <=> (2E)-Octadecenoyl-[acp] + H2O (R07764, EC 2.3.1.-, 4.2.1.-). Catalysed by 3-hydroxyacyl-[acyl-carrier-protein] dehydratase: fabZ.
(2E)-Octadecenoyl-[acp] <=> Octadecanoyl-[acyl-carrier protein]. (2E)-Octadecenoyl-[acp] + NADH + H+ <=> Octadecanoyl-[acyl-carrier protein] + NAD+ (R07765, EC 1.3.1.9). Catalysed by enoyl-[acyl-carrier protein] reductase I: fabI.
Long-chain fatty acid => Long-chain acyl-CoA. ATP + Long-chain fatty acid + CoA <=> AMP + Diphosphate + Long-chain acyl-CoA (R00390, EC 6.2.1.3). Catalysed by long-chain-fatty-acid---CoA ligase: E2K99_13650, E2K99_19800.

Modules complete in this genome:
beta-Oxidation, acyl-CoA synthesis (M00086)
Fatty acid biosynthesis, initiation (M00082)
Fatty acid biosynthesis, elongation (M00083)
